Glycosylphosphatidylinositol-anchor biosynthesis in Brachionus calyciflorus

Class: Glycolipid biosynthesis. Proteins placed by automatic annotation (unreviewed entries).

Other members. Genes: OXX778_LOCUS1782 (A0A813M671), OXX778_LOCUS1722 (A0A813MEH5), OXX778_LOCUS1780 (A0A813MJ95), OXX778_LOCUS2266 (A0A813MJH3), OXX778_LOCUS2571 (A0A813MNR5), OXX778_LOCUS2726 (A0A813MYE5), OXX778_LOCUS2457 (A0A813MZP5), OXX778_LOCUS3074 (A0A813N7N6), OXX778_LOCUS3186 (A0A813NC12), OXX778_LOCUS6766 (A0A813TA98), OXX778_LOCUS9544 (A0A813WWP0), OXX778_LOCUS11124 (A0A813Z6D9), OXX778_LOCUS13782 (A0A814CYT5), OXX778_LOCUS14361 (A0A814DT62)
